Phenylalanine metabolism - Candidatus Sulfuricurvum sp. RIFRC-1
KEGG pathway sulr00360
Organism: Candidatus Sulfuricurvum sp. RIFRC-1 (Prokaryotes > Bacteria > Campylobacterota > Sulfuricurvum)
Derived from the reference map by orthology, which does not show that the pathway is active here.
Class: Metabolism > Amino acid metabolism

[Reactions]
- Phenylpyruvate <=> L-Phenylalanine. L-Phenylalanine + 2-Oxoglutarate <=> Phenylpyruvate + L-Glutamate (R00694, EC 2.6.1.1, 2.6.1.9). Catalysed by aspartate aminotransferase: B649_05330; histidinol-phosphate aminotransferase: B649_09160.
